Valine, leucine, and isoleucine metabolism in Bartonella alsatica IBS 382
Subsystem of EMBL GEMs Bartonella alsatica IBS 382, a genome-scale metabolic model of Bartonella alsatica IBS 382. It holds 10 reactions and 5 genes.
The model file names no subsystems; reactions are grouped by the subsystem or pathway that their identifiers have in BiGG, VMH, KEGG or MetaCyc, so a group may be only a fragment of its pathway.

1. Acetolactate synthase, EC 2.2.1.6
   H+ + 2 Pyruvate -> (S)-2-Acetolactate + CO2  (cytosol)

2. Ketol-acid reductoisomerase (2,3-dihydroxy-3-methylbutanoate), EC 1.1.1.86
   (R)-2,3-Dihydroxy-3-methylbutanoate + NADP+ <-> (S)-2-Acetolactate + H+ + NADPH  (cytosol)
   Genes: WP_005864971.1

3. Dihydroxy-acid dehydratase (2,3-dihydroxy-3-methylbutanoate), EC 4.2.1.9
   (R)-2,3-Dihydroxy-3-methylbutanoate -> 3-Methyl-2-oxobutanoate + H2O  (cytosol)
   Genes: WP_005866356.1

4. Valine transaminase, EC 2.6.1.6
   2-Oxoglutarate + L-Valine <-> 3-Methyl-2-oxobutanoate + L-Glutamate  (cytosol)
   Genes: WP_005865153.1

5. Isoleucine transaminase, EC 2.6.1.42
   2-Oxoglutarate + L-Isoleucine <-> (S)-3-Methyl-2-oxopentanoate + L-Glutamate  (cytosol)
   Genes: WP_005865153.1

6. Leucine transaminase, EC 2.6.1.67
   2-Oxoglutarate + L-Leucine <-> 4-Methyl-2-oxopentanoate + L-Glutamate  (cytosol)
   Genes: WP_005865153.1

7. L-threonine deaminase, EC 4.3.1.19
   L-Threonine -> 2-Oxobutanoate + Ammonium  (cytosol)
   Genes: WP_005865021.1 or WP_005865401.1

8. 2-aceto-2-hydroxybutanoate synthase, EC 2.2.1.6
   2-Oxobutanoate + H+ + Pyruvate -> (S)-2-Aceto-2-hydroxybutanoate + CO2  (cytosol)

9. Ketol-acid reductoisomerase (2-Acetolactate), EC 1.1.1.86
   (S)-2-Aceto-2-hydroxybutanoate + H+ + NADPH <-> (R)-2,3-Dihydroxy-3-methylpentanoate + NADP+  (cytosol)
   Genes: WP_005864971.1

10. Dihydroxy-acid dehydratase (2,3-dihydroxy-3-methylpentanoate), EC 4.2.1.9
   (R)-2,3-Dihydroxy-3-methylpentanoate -> (S)-3-Methyl-2-oxopentanoate + H2O  (cytosol)
   Genes: WP_005866356.1

Genes: WP_005866356.1, WP_005865153.1, WP_005864971.1, WP_005865021.1, WP_005865401.1